# RNA processing > organelle machinery > RNA modification > C-to-U RNA editing > PPR-type RNA editing factor activities > RNA editing factor (ELI1)

Organism: Tarenaya hassleriana
Source: MapMan bin assignment (PLAZA 5.0)

Genes assigned to this bin (1):
- THA.LOC104804204

Identifier: 16.11.3.3.4.47
Parent bin: RNA processing > organelle machinery > RNA modification > C-to-U RNA editing > PPR-type RNA editing factor activities
